MapMan bin: Phytohormone action > brassinosteroid > perception and signal transduction > protein phosphatase (BSU/BSL)
Species: Brassica napus
Database: MapMan bin assignment (PLAZA 5.0)
Identifier: 11.3.2.2
Parent bin: Phytohormone action > brassinosteroid > perception and signal transduction

Genes assigned to this bin (11):
A05p20020 C03p37250 A08p35170 A03p30640 C02p39810 C08p11430 C08p50010 A09p65910 A04p20700 C04p56530 A02p25070
